Limonene and pinene degradation in Anaerococcus nagyae
Subsystem of 1755241.3 (emmamglass/ProbioticsAndWomensHealth), a genome-scale metabolic model of Anaerococcus nagyae. It holds 8 reactions and 6 genes.
The model file names no subsystems; reactions are grouped by the subsystem or pathway that their identifiers have in BiGG, VMH, KEGG or MetaCyc, so a group may be only a fragment of its pathway.
Gene identifiers with a prefix, such as lmoi:VV02_16325, appear to be sequence matches in KEGG and can belong to other species.

reaction | equation | compartment | EC | gene rule | PMID
rxn14136_c: 4-isopropenyl-7-methyloxepan-2-one lactonohydrolase | (4S,7R)-4-Isopropenyl-7-methyl-2-oxo-oxepanone + H2O → (3S)-6-Hydroxy-3-isopropenyl-heptanoate + H+ | cytosol | 3.1.1.83 | lmoi:VV02_16325 | -
rxn04234_c: Aldehyde:NAD+ oxidoreductase | Perillaldehyde + H2O + NAD ⇌ Perillic acid + NADH + 2 H+ | cytosol | 1.2.1.3 | apr:Apre_0503 or apr:Apre_1244 or apr:Apre_1153 | -
rxn04274_c: cis-2-Methyl-5-isopropylhexa-2,5-dienoyl-CoA hydro-lyase | cis-2-Methyl-5-isopropylhexa-2,5-dienoyl-CoA + H2O ⇌ 3-Hydroxy-2,6-dimethyl-5-methylene-heptanoyl-CoA | cytosol | 4.2.1.17 | caq:IM40_01880 | -
rxn04275_c: trans-2-Methyl-5-isopropylhexa-2,5-dienoyl-CoA hydro-lyase | trans-2-Methyl-5-isopropylhexa-2,5-dienoyl-CoA + H2O ⇌ 3-Hydroxy-2,6-dimethyl-5-methylene-heptanoyl-CoA | cytosol | 4.2.1.17 | caq:IM40_01880 | -
rxn16230_c: limonene,NADPH:oxygen oxidoreductase | (+)-Limonene + NADPH + O2 + H+ → Limonene oxide + H2O + NADP | cytosol | 1.14.13.107 | gpo:GPOL_c09000 | -
rxn16222_c: (S)-limonene,NADH:oxygen oxidoreductase | Limonene + NADH + O2 + H+ → (4S)-Limonene-1,2-epoxide + H2O + NAD | cytosol | 1.14.13.107 | gpo:GPOL_c09000 | -
rxn04264_c: Limonene 1,2-Monooxygenase | NADH + O2 + H+ + (+)-Limonene → H2O + NAD + Limonene oxide | cytosol | 1.14.13.107 | gpo:GPOL_c09000 | -
rxn16226_c: (S)-limonene,NADPH:oxygen oxidoreductase | NADPH + O2 + H+ + Limonene → H2O + NADP + (4S)-Limonene-1,2-epoxide | cytosol | 1.14.13.107 | gpo:GPOL_c09000 | -

Genes: lmoi:VV02_16325, apr:Apre_0503, apr:Apre_1244, apr:Apre_1153, caq:IM40_01880, gpo:GPOL_c09000